3-chlorocatechol degradation in Massilia horti

Class: Aromatic compound metabolism. Proteins placed by automatic annotation (unreviewed entries).

Other members. Genes: E4O92_14140 (A0A4Y9SWY1), E4O92_08140 (A0A4Y9T510)
